Organism: Punica granatum
Source: MapMan bin assignment (PLAZA 5.0)

Receptor protein kinase (2):
PGR089G0006, PGR083G0673

MapMan bin: External stimuli response > pathogen > pattern-triggered immunity (PTI) network > nematode elicitor response
Identifier: 26.9.1.3
Parent bin: External stimuli response > pathogen > pattern-triggered immunity (PTI) network
Child terms with annotated genes: External stimuli response > pathogen > pattern-triggered immunity (PTI) network > nematode elicitor response > receptor protein kinase (NILR) (2)
